Organism: Candidatus Pristimantibacillus lignocellulolyticus, genome GCA_023639215.1 (Bacilli); 21 of 21 orthologous groups of one pathway present.

- RpsA, Ribosomal protein S1 (COG0539): NAG76_20325 (URN94142.1, 404 aa)
- RpsB, Ribosomal protein S2 (COG0052): NAG76_16590 (URN93438.1, 232 aa)
- RpsC, Ribosomal protein S3 (COG0092): NAG76_08185 (URN96194.1, 220 aa)
- RpsD, Ribosomal protein S4 or related protein (COG0522): NAG76_15605 (URN93248.1, 199 aa)
- RpsE, Ribosomal protein S5 (COG0098): NAG76_08240 (URN96205.1, 165 aa)
- RpsF, Ribosomal protein S6 (COG0360): NAG76_06660 (URN95921.1, 94 aa)
- RpsG, Ribosomal protein S7 (COG0049): NAG76_08120 (URN96181.1, 156 aa)
- RpsH, Ribosomal protein S8 (COG0096): NAG76_08225 (URN96202.1, 132 aa)
- RpsI, Ribosomal protein S9 (COG0103): NAG76_08315 (URN96220.1, 130 aa)
- RpsJ, Ribosomal protein S10 (COG0051): NAG76_08150 (URN96187.1, 102 aa)
- RpsK, Ribosomal protein S11 (COG0100): NAG76_08290 (URN96215.1, 131 aa)
- RpsL, Ribosomal protein S12 (COG0048): NAG76_08115 (URN96180.1, 139 aa)
- RpsM, Ribosomal protein S13 (COG0099): NAG76_08285 (URN96214.1, 122 aa)
- RpsN, Ribosomal protein S14 (COG0199): NAG76_08220 (URN96201.1, 61 aa)
- RpsO, Ribosomal protein S15P/S13E (COG0184): NAG76_16685 (URN93455.1, 89 aa)
- RpsP, Ribosomal protein S16 (COG0228): NAG76_16210 (URN93364.1, 90 aa)
- RpsQ, Ribosomal protein S17 (COG0186): NAG76_08200 (URN96197.1, 87 aa)
- RpsR, Ribosomal protein S18 (COG0238): NAG76_06605 (URN95912.1, 91 aa)
- RpsS, Ribosomal protein S19 (COG0185): NAG76_08175 (URN96192.1, 93 aa)
- RpsT, Ribosomal protein S20 (COG0268): NAG76_21415 (URN94349.1, 90 aa)
- RpsU, Ribosomal protein S21 (COG0828): NAG76_21300 (URN94326.1, 57 aa)

Pathway or system: Ribosome 30S subunit.
